Organism: Megasphaera geminata F0357. Proteins placed by automatic annotation (unreviewed entries).

Member: UDP-3-O-(3-hydroxymyristoyl)glucosamine N-acyltransferase (EC 2.3.1.191). Genes: lpxD (HMPREF0080_00472, G9YFR0)
  a UDP-3-O-[(3R)-3-hydroxyacyl]-alpha-D-glucosamine + a (3R)-hydroxyacyl-[ACP] = a UDP-2-N,3-O-bis[(3R)-3-hydroxyacyl]-alpha-D-glucosamine + holo-[ACP] + H(+) [RHEA:53836]

Pathway: LPS lipid A biosynthesis (bacterial outer membrane biogenesis) in Megasphaera geminata F0357.
